MapMan bin: Protein biosynthesis > translation initiation > Pre-Initiation Complex (PIC) module > eIF2 Met-tRNA binding factor activity > eIF2-GDP recycling complex (eIF2B) > component eIF2B-delta
Species: Micromonas commoda
Database: MapMan bin assignment (PLAZA 5.0)
Identifier: 17.4.1.2.3.4
Parent bin: Protein biosynthesis > translation initiation > Pre-Initiation Complex (PIC) module > eIF2 Met-tRNA binding factor activity > eIF2-GDP recycling complex (eIF2B)

Genes assigned to this bin (1):
- MCO14G154
